Organism: Glarea lozoyensis ATCC 20868. Proteins placed by automatic annotation (unreviewed entries).

Member: very-long-chain (3R)-3-hydroxyacyl-CoA dehydratase (EC 4.2.1.134). Genes: GLAREA_04533 (S3CMM8)
  a very-long-chain (3R)-3-hydroxyacyl-CoA = a very-long-chain (2E)-enoyl-CoA + H2O [RHEA:45812]
Member: very-long-chain 3-oxoacyl-CoA reductase (EC 1.1.1.330). Genes: GLAREA_12525 (S3CY25)
  a very-long-chain (3R)-3-hydroxyacyl-CoA + NADP(+) = a very-long-chain 3-oxoacyl-CoA + NADPH + H(+) [RHEA:48680]

Pathway: fatty acid biosynthesis (lipid metabolism) in Glarea lozoyensis ATCC 20868.
